Vesicle trafficking > post-Golgi trafficking > vesicle tethering > RAB-GTPase membrane association > RAB-GTPase geranylgeranyltransferase (RGT) complex
Oryza alta, MapMan bin assignment (PLAZA 5.0)

Identifier: 22.3.4.4.1
Parent bin: Vesicle trafficking > post-Golgi trafficking > vesicle tethering > RAB-GTPase membrane association
Child terms with annotated genes: Vesicle trafficking > post-Golgi trafficking > vesicle tethering > RAB-GTPase membrane association > RAB-GTPase geranylgeranyltransferase (RGT) complex > subunit alpha (3); Vesicle trafficking > post-Golgi trafficking > vesicle tethering > RAB-GTPase membrane association > RAB-GTPase geranylgeranyltransferase (RGT) complex > subunit beta (2); Vesicle trafficking > post-Golgi trafficking > vesicle tethering > RAB-GTPase membrane association > RAB-GTPase geranylgeranyltransferase (RGT) complex > accessory subunit (2)

Vesicle trafficking > post-Golgi trafficking > vesicle tethering > RAB-GTPase membrane association > RAB-GTPase geranylgeranyltransferase (RGT) complex > subunit alpha (3):
- GWHGAZTO088865
- GWHGAZTO088866
- GWHGAZTO073745

Vesicle trafficking > post-Golgi trafficking > vesicle tethering > RAB-GTPase membrane association > RAB-GTPase geranylgeranyltransferase (RGT) complex > subunit beta (2):
GWHGAZTO049294 GWHGAZTO095921

Vesicle trafficking > post-Golgi trafficking > vesicle tethering > RAB-GTPase membrane association > RAB-GTPase geranylgeranyltransferase (RGT) complex > accessory subunit (2):
GWHGAZTO040179, GWHGAZTO054368
